Glycolysis in Micromonospora globispora

Class: Carbohydrate degradation. Proteins placed by automatic annotation (unreviewed entries).

Sub-pathway: D-glyceraldehyde 3-phosphate and glycerone phosphate from D-glucose
Step 2 of 4: glucose-6-phosphate isomerase (EC 5.3.1.9). Genes: pgi (DLJ46_08570, A0A317K9G8), pgi (DLJ46_04715, A0A317KDX4)
  alpha-D-glucose 6-phosphate = beta-D-fructose 6-phosphate [RHEA:11816]
Step 3 of 4: diphosphate--fructose-6-phosphate 1-phosphotransferase (EC 2.7.1.90). Genes: pfp (DLJ46_12575, A0A317K5A7)
  beta-D-fructose 6-phosphate + diphosphate = beta-D-fructose 1,6-bisphosphate + phosphate + H(+) [RHEA:13613]
Step 4 of 4: fructose-bisphosphate aldolase (EC 4.1.2.13). Genes: DLJ46_07100 (A0A317KC25)
  beta-D-fructose 1,6-bisphosphate = D-glyceraldehyde 3-phosphate + dihydroxyacetone phosphate [RHEA:14729]

Sub-pathway: D-glyceraldehyde 3-phosphate from glycerone phosphate
Step 1 of 1: triose-phosphate isomerase (EC 5.3.1.1). Genes: DLJ46_10970 (A0A317K8K0), tpiA (DLJ46_08540, A0A317KA24)
  D-glyceraldehyde 3-phosphate = dihydroxyacetone phosphate [RHEA:18585]

Sub-pathway: pyruvate from D-glyceraldehyde 3-phosphate
Step 2 of 5: phosphoglycerate kinase (EC 2.7.2.3). Genes: pgk (DLJ46_08535, A0A317K989)
  (2R)-3-phosphoglycerate + ATP = (2R)-3-phospho-glyceroyl phosphate + ADP [RHEA:14801]
Step 3 of 5: phosphoglycerate mutase (2,3-diphosphoglycerate-dependent) (EC 5.4.2.11); phosphoglycerate mutase (2,3-diphosphoglycerate-independent) (EC 5.4.2.12). Genes: gpmA (DLJ46_20045, A0A317K0K9)
  (2R)-2-phosphoglycerate = (2R)-3-phosphoglycerate [RHEA:15901]
Step 5 of 5: pyruvate kinase (EC 2.7.1.40). Genes: pyk (DLJ46_04505, A0A317KGX6)
  pyruvate + ATP = phosphoenolpyruvate + ADP + H(+) [RHEA:18157]
